# Carbon fixation in photosynthetic organisms - Fulvitalea axinellae
KEGG pathway fax00710
Organism: Fulvitalea axinellae (Prokaryotes > Bacteria > Bacteroidota > Fulvitalea)
The steps and any description are KEGG's general ones. This genome's genes are matched to them by orthology.
Class: Metabolism > Energy metabolism

CAM (Crassulacean acid metabolism), dark (module M00168, complete in this genome)
1) Phosphoenolpyruvate + CO2 => Oxaloacetate. Orthophosphate + Oxaloacetate <=> H2O + Phosphoenolpyruvate + CO2 (R00345, EC 4.1.1.31). Catalysed by phosphoenolpyruvate carboxylase: ppc (FUAX_27010).
2) Oxaloacetate => (S)-Malate. (S)-Malate + NAD+ <=> Oxaloacetate + NADH + H+ (R00342, EC 1.1.1.37). Catalysed by malate dehydrogenase: mdh (FUAX_36120).

Reductive pentose phosphate cycle (Calvin cycle) (module M00165, partly present)
1) CO2 + D-Ribulose 1,5-bisphosphate => 3-Phospho-D-glycerate. Reaction R00024. No gene is listed for this step.
2) 3-Phospho-D-glycerate => 3-Phospho-D-glyceroyl phosphate. ATP + 3-Phospho-D-glycerate <=> ADP + 3-Phospho-D-glyceroyl phosphate (R01512, EC 2.7.2.3). Catalysed by phosphoglycerate kinase: pgk (FUAX_13870).
3) 3-Phospho-D-glyceroyl phosphate => D-Glyceraldehyde 3-phosphate. D-Glyceraldehyde 3-phosphate + Orthophosphate + NAD+ <=> 3-Phospho-D-glyceroyl phosphate + NADH + H+ (R01061, EC 1.2.1.12). Catalysed by glyceraldehyde 3-phosphate dehydrogenase (phosphorylating): FUAX_21770.
4) D-Glyceraldehyde 3-phosphate <=> Glycerone phosphate (R01015, EC 5.3.1.1). Catalysed by triosephosphate isomerase (TIM): tpiA (FUAX_38210).
5) D-Glyceraldehyde 3-phosphate + Glycerone phosphate => D-Fructose 1,6-bisphosphate. D-Fructose 1,6-bisphosphate <=> Glycerone phosphate + D-Glyceraldehyde 3-phosphate (R01068, EC 4.1.2.13). Catalysed by fructose-bisphosphate aldolase, class II: FUAX_05330, fbaA (FUAX_21950); fructose-bisphosphate aldolase, class I: FUAX_46810.
6) D-Fructose 1,6-bisphosphate => D-Fructose 6-phosphate. D-Fructose 1,6-bisphosphate + H2O <=> D-Fructose 6-phosphate + Orthophosphate (R00762, EC 3.1.3.11). Catalysed by fructose-1,6-bisphosphatase I: fbp (FUAX_10880).
7) D-Fructose 6-phosphate + D-Glyceraldehyde 3-phosphate <=> D-Erythrose 4-phosphate + D-Xylulose 5-phosphate (R01067, EC 2.2.1.1). Catalysed by transketolase: FUAX_17090.
8) D-Erythrose 4-phosphate + Glycerone phosphate => Sedoheptulose 1,7-bisphosphate. Sedoheptulose 1,7-bisphosphate <=> Glycerone phosphate + D-Erythrose 4-phosphate (R01829, EC 4.1.2.13). Catalysed by fructose-bisphosphate aldolase, class II: FUAX_05330, fbaA; fructose-bisphosphate aldolase, class I: FUAX_46810.
9) From the product of step 7: D-Erythrose 4-phosphate + D-Fructose 6-phosphate => Sedoheptulose 7-phosphate + D-Glyceraldehyde 3-phosphate. Sedoheptulose 7-phosphate + D-Glyceraldehyde 3-phosphate <=> D-Erythrose 4-phosphate + D-Fructose 6-phosphate (R08575, EC 2.2.1.2). Catalysed by transaldolase: tal (FUAX_28190).
10) From the product of step 8: Sedoheptulose 1,7-bisphosphate => Sedoheptulose 7-phosphate. Reaction R01845. No gene is listed for this step.
11) Sedoheptulose 7-phosphate + D-Glyceraldehyde 3-phosphate <=> D-Ribose 5-phosphate + D-Xylulose 5-phosphate (R01641, EC 2.2.1.1). Catalysed by transketolase: FUAX_17090.
12) D-Ribose 5-phosphate <=> D-Ribulose 5-phosphate (R01056, EC 5.3.1.6). Catalysed by ribose 5-phosphate isomerase B: rpiB (FUAX_36860).
13) From the product of step 11: D-Xylulose 5-phosphate => D-Ribulose 5-phosphate. D-Ribulose 5-phosphate <=> D-Xylulose 5-phosphate (R01529, EC 5.1.3.1). Catalysed by ribulose-phosphate 3-epimerase: rpe (FUAX_16920).
14) D-Ribulose 5-phosphate => D-Ribulose 1,5-bisphosphate. Reaction R01523. No gene is listed for this step.

Further reactions
- Oxaloacetate => Phosphoenolpyruvate. ATP + Oxaloacetate <=> ADP + Phosphoenolpyruvate + CO2 (R00341, EC 4.1.1.49). Catalysed by phosphoenolpyruvate carboxykinase (ATP): pckA2 (FUAX_14270).
- (S)-Malate <=> Pyruvate + CO2. (S)-Malate + NADP+ <=> Pyruvate + CO2 + NADPH + H+ (R00216, EC 1.1.1.40). Catalysed by malate dehydrogenase (oxaloacetate-decarboxylating)(NADP+): FUAX_37390.

Modules complete in this genome
- CAM (Crassulacean acid metabolism), dark (M00168)
